Organism: Eragrostis curvula
Source: MapMan bin assignment (PLAZA 5.0)

Genes assigned to this bin (2):
- EJB05_11429
- EJB05_36025

MapMan bin: Protein biosynthesis > ribosome biogenesis > large ribosomal subunit (LSU) > LSU processome > pre-60S ribosomal subunit nuclear assembly > PES-BOP1-WDR12 (PeBoW) complex > component WDR12
Identifier: 17.1.2.2.1.10.3
Parent bin: Protein biosynthesis > ribosome biogenesis > large ribosomal subunit (LSU) > LSU processome > pre-60S ribosomal subunit nuclear assembly > PES-BOP1-WDR12 (PeBoW) complex
